Organism: Jejuibacter calystegiae. Proteins placed by automatic annotation (unreviewed entries).

Member: enoyl-[acyl-carrier-protein] reductase (NADH) (EC 1.3.1.9). Genes: fabI (FEM41_18860, A0A4P8YN82)
  a 2,3-saturated acyl-[ACP] + NAD(+) = a (2E)-enoyl-[ACP] + NADH + H(+) [RHEA:10240]
Member: beta-ketoacyl-[acyl-carrier-protein] synthase III (EC 2.3.1.180). Genes: fabH (FEM41_15505, A0A4P8YJQ3)
  malonyl-[ACP] + acetyl-CoA + H(+) = 3-oxobutanoyl-[ACP] + CO2 + CoA [RHEA:12080]
Member: 3-hydroxyacyl-[acyl-carrier-protein] dehydratase (EC 4.2.1.59); trans-2-decenoyl-[acyl-carrier-protein] isomerase (EC 5.3.3.14). Genes: fabA (FEM41_14565, A0A4P8YJ73)
  a (3R)-hydroxyacyl-[ACP] = a (2E)-enoyl-[ACP] + H2O [RHEA:13097]
  (3R)-hydroxydecanoyl-[ACP] = (2E)-decenoyl-[ACP] + H2O [RHEA:41860]
  (2E)-decenoyl-[ACP] = (3Z)-decenoyl-[ACP] [RHEA:23568]
Member: 3-oxoacyl-[acyl-carrier-protein] reductase (EC 1.1.1.100). Genes: fabG (FEM41_15515, A0A4P8YJM1)
  a (3R)-hydroxyacyl-[ACP] + NADP(+) = a 3-oxoacyl-[ACP] + NADPH + H(+) [RHEA:17397]
Member: beta-ketoacyl-[acyl-carrier-protein] synthase I (EC 2.3.1.41). Genes: fabB (FEM41_22565, A0A4P8YTL5)
  a fatty acyl-[ACP] + malonyl-[ACP] + H(+) = a 3-oxoacyl-[ACP] + holo-[ACP] + CO2 [RHEA:22836]
  (3Z)-decenoyl-[ACP] + malonyl-[ACP] + H(+) = 3-oxo-(5Z)-dodecenoyl-[ACP] + holo-[ACP] + CO2 [RHEA:54940]
Member: beta-ketoacyl-[acyl-carrier-protein] synthase I (EC 2.3.1.41); beta-ketoacyl-[acyl-carrier-protein] synthase II (EC 2.3.1.179). Genes: fabF (FEM41_15525, A0A4P8YLA1)
  a fatty acyl-[ACP] + malonyl-[ACP] + H(+) = a 3-oxoacyl-[ACP] + holo-[ACP] + CO2 [RHEA:22836]
  (9Z)-hexadecenoyl-[ACP] + malonyl-[ACP] + H(+) = 3-oxo-(11Z)-octadecenoyl-[ACP] + holo-[ACP] + CO2 [RHEA:55040]
Member: [acyl-carrier-protein] S-malonyltransferase (EC 2.3.1.39). Genes: fabD (FEM41_15510, A0A4P8YJQ6), mdcH (FEM41_08200, A0A4V1G7H2)
  holo-[ACP] + malonyl-CoA = malonyl-[ACP] + CoA [RHEA:41792]
Other members. Genes: accB (FEM41_03095, A0A4P8YGR1), FEM41_15335 (A0A4P8YM20), acpP (FEM41_15290, A0A4P8YP74), acpP (FEM41_15520, A0A4P8YQH1)

Pathway: fatty acid biosynthesis (lipid metabolism) in Jejuibacter calystegiae.
